# Aminobenzoate degradation - Streptomyces moderatus
KEGG pathway smod00627
Organism: Streptomyces moderatus (Prokaryotes > Bacteria > Actinomycetota > Streptomyces)
The steps and any description are KEGG's general ones. This genome's genes are matched to them by orthology.
Only part of this genome's gene assignments is listed here.
Class: Metabolism > Xenobiotics biodegradation and metabolism

[Reactions]
- Benzamide => Benzoate. Benzamide + H2O <=> Benzoate + Ammonia (R05590, EC 3.5.1.4). Catalysed by amidase: POD33_00055.
